Organism: Lactuca sativa
Source: MapMan bin assignment (PLAZA 5.0)

Genes assigned to this bin (1):
- Lsat_1_v5_gn_5_35300

MapMan bin: Chromatin organisation > nucleosome remodeling > ETL1 chromatin remodeling complex > ATPase component Etl1
Identifier: 12.4.6.1
Parent bin: Chromatin organisation > nucleosome remodeling > ETL1 chromatin remodeling complex
